Organism: Cobetia marina JCM 21022, genome GCF_001720485.1 (Gammaproteobacteria); 4 of 24 orthologous groups of one pathway present.

- CysG, Uroporphyrinogen-III C-methyltransferase (COG0007; EC 2.1.1.107): BFX80_RS02285 (WP_240499644.1, 322 aa), BFX80_RS13565 (WP_240499755.1, 252 aa)
  uroporphyrinogen III + 2 S-adenosyl-L-methionine = precorrin-2 + 2 S-adenosyl-L-homocysteine + H(+)
- CobT2, Cobalamin biosynthesis cobaltochelatase CobT subunit (COG4547; EC 6.6.1.2): BFX80_RS04695 (WP_084208078.1, 582 aa)
  hydrogenobyrinate a,c-diamide + Co(2+) + ATP + H2O = cob(II)yrinate a,c diamide + ADP + phosphate + 5 H(+)
- BtuR, ATP:corrinoid adenosyltransferase (COG2109; EC 2.5.1.17): BFX80_RS13605 (WP_077371790.1, 199 aa)
  (1) 2 cob(II)alamin + reduced [electron-transfer flavoprotein] + 2 ATP = 2 adenosylcob(III)alamin + 2 triphosphate + oxidized [electron-transfer flavoprotein] + 3 H(+). (2) 2 cob(II)yrinate a,c diamide + reduced [electron-transfer flavoprotein] + 2 ATP = 2 adenosylcob(III)yrinate a,c-diamide + 2 triphosphate + oxidized [electron-transfer flavoprotein] + 3 H(+)
- SirB, Sirohydrochlorin ferrochelatase (COG2138; EC 4.99.1.3): BFX80_RS00820 (WP_084207753.1, 128 aa)
  (1) Co-sirohydrochlorin + 2 H(+) = sirohydrochlorin + Co(2+). (2) Co-precorrin-2 + 3 H(+) = precorrin-2 + Co(2+)
Not found in this genome: CobF (COG2243), CobJ (COG1010), CobM (COG2875), CobK (COG2099), CobL (COG2241), CobL (COG2242), CobH (COG2082), CobB (COG1797), CobN (COG1429), PduO (COG2096), CobQ (COG1492), CbiB (COG1270), CobY (COG2266), CobU (COG2087), CobS (COG0368), CbiK (COG4822), CbiG (COG2073), CbiD (COG1903), CobT (COG2038), CbiZ (COG1865)

Pathway or system: Cobalamine/B12 biosynthesis.
